Organism: Asparagus officinalis
Source: MapMan bin assignment (PLAZA 5.0)

Genes assigned to this bin (2):
- evm.TU.AsparagusV1_02.2290.V1.1
- evm.TU.AsparagusV1_08.2968.V1.1

MapMan bin: RNA processing > organelle machinery > pre-mRNA splicing > plastidial RNA splicing > group-II intron splicing > basal splicing factor (RH3)
Identifier: 16.11.4.1.1.5
Parent bin: RNA processing > organelle machinery > pre-mRNA splicing > plastidial RNA splicing > group-II intron splicing
